Carbohydrate metabolism > starch metabolism > granule initiation > initiation factor (PTST2)
Capsicum annuum, MapMan bin assignment (PLAZA 5.0)

Identifier: 3.2.1.1
Parent bin: Carbohydrate metabolism > starch metabolism > granule initiation

Genes assigned to this bin (2):
- CAN.G27.11
- CAN.G827.6
